Organism: Zea mays
Source: MapMan bin assignment (MapMan store resource 537)

Genes assigned to this bin (3):
- LOC100191436 (Ferrochelatase)
- LOC100216845 (uncharacterized LOC100216845)
- LOC100284108 (ferrochelatase-2)

MapMan bin: Coenzyme metabolism > tetrapyrrole biosynthesis > heme biosynthesis and modification > ferrochelatase
Identifier: 7.12.5.1
Parent bin: Coenzyme metabolism > tetrapyrrole biosynthesis > heme biosynthesis and modification
